Organism: Acer truncatum
Source: MapMan bin assignment (PLAZA 5.0)

Genes assigned to this bin (1):
- Atru.chr5.1297

MapMan bin: RNA biosynthesis > transcriptional regulation > Homeobox  transcription factor superfamily > transcription factor (NDX)
Identifier: 15.5.3.11
Parent bin: RNA biosynthesis > transcriptional regulation > Homeobox  transcription factor superfamily
